# Caprolactam degradation - Amycolatopsis mediterranei S699
KEGG pathway amn00930
Organism: Amycolatopsis mediterranei S699 (Prokaryotes > Bacteria > Actinomycetota > Amycolatopsis)
Projected from a reference pathway through KEGG orthologs, so not all of it need apply to this organism.
Class: Metabolism > Xenobiotics biodegradation and metabolism

[Reactions]
epsilon-Caprolactone => 6-Hydroxyhexanoic acid. epsilon-Caprolactone + H2O <=> 6-Hydroxyhexanoic acid (R03751, EC 3.1.1.17). Catalysed by gluconolactonase: RAM_09145, RAM_19920.
Adipate semialdehyde => Adipate. Adipate semialdehyde + NADP+ + H2O <=> Adipate + NADPH + H+ (R05099, EC 1.2.1.4). Catalysed by NADP-dependent aldehyde dehydrogenase: RAM_30625.
Adipyl-CoA => 5-Carboxy-2-pentenoyl-CoA. Adipyl-CoA + FAD <=> 5-Carboxy-2-pentenoyl-CoA + FADH2 (R06943, EC 1.3.99.-). Catalysed by acyl-CoA dehydrogenase: RAM_10920.
5-Carboxy-2-pentenoyl-CoA => (3S)-3-Hydroxyadipyl-CoA. 5-Carboxy-2-pentenoyl-CoA + H2O <=> (3S)-3-Hydroxyadipyl-CoA (R06942, EC 4.2.1.17). Catalysed by enoyl-CoA hydratase: RAM_02780, RAM_08195; 3-hydroxyacyl-CoA dehydrogenase / enoyl-CoA hydratase / 3-hydroxybutyryl-CoA epimerase: RAM_40560.
(3S)-3-Hydroxyadipyl-CoA => 3-Oxoadipyl-CoA. (3S)-3-Hydroxyadipyl-CoA + NAD+ <=> 3-Oxoadipyl-CoA + NADH + H+ (R06941, EC 1.1.1.35). Catalysed by 3-hydroxyacyl-CoA dehydrogenase / enoyl-CoA hydratase / 3-hydroxybutyryl-CoA epimerase: RAM_40560.
Cyclohexane => Cyclohexanol. Cyclohexane + Oxygen + NADH + H+ <=> Cyclohexanol + NAD+ + H2O (R06945, EC 1.14.15.3). Catalysed by alkane 1-monooxygenase: RAM_32810.
